Starch and sucrose metabolism in Mycobacterium chlorophenolicum DSM 43826
Subsystem of EMBL GEMs Mycobacterium chlorophenolicum DSM 43826, a genome-scale metabolic model of Mycobacterium chlorophenolicum DSM 43826. It holds 3 reactions and 3 genes.
The model file names no subsystems; reactions are grouped by the subsystem or pathway that their identifiers have in BiGG, VMH, KEGG or MetaCyc, so a group may be only a fragment of its pathway.

- H2O + Cellobiose → 2 D-Glucose in the cytosol. Beta-glucosidase (EC 3.2.1.74), encoded by WP_048469475.1.
- H2O + Maltose → 2 D-Glucose in the cytosol. Alpha glucosidase (EC 3.2.1.20), encoded by WP_048469829.1.
- Maltose + Phosphate → D-Glucose + Beta D Glucose 1 phosphate in the cytosol. Maltose phosphorylase (EC 2.4.1.8), encoded by WP_048472924.1.